# Ubiquinone and other terpenoid-quinone biosynthesis - Mixta theicola
KEGG pathway mthi00130
Organism: Mixta theicola (Prokaryotes > Bacteria > Enterobacteria > Mixta)
The steps and any description are KEGG's general ones. This genome's genes are matched to them by orthology.
Class: Metabolism > Metabolism of cofactors and vitamins

Ubiquinone (UQ), also called coenzyme Q, and plastoquinone (PQ) are electron carriers in oxidative phosphorylation and photosynthesis, respectively. The quinoid nucleus of ubiquinone is derived from the shikimate pathway; 4-hydroxybenzoate is directly formed from chorismate in bacteria, while it can be formed from either chorismate or tyrosine in yeast. The following biosynthesis of terpenoid moiety involves reactions of prenylation, decarboxylation, and three hydroxylations alternating with three methylations. The order of these reactions are somewhat different between bacteria and yeast. Phylloquinone (vitamin K1), menaquinone (vitamin K2), and tocopherol (vitamin E) are fat-soluble vitamins. Phylloquinone is a compound present in all photosynthetic plants serving as a cofactor for photosystem I-mediated electron transport. Menaquinone is an obligatory component of the electron-transfer pathway in bacteria.

Menaquinone biosynthesis, chorismate (+ polyprenyl-PP) => menaquinol (module M00116, complete in this genome)
Step 1: Chorismate <=> Isochorismate (R01717, EC 5.4.4.2). Catalysed by isochorismate synthase: entC (C7M52_00772); menaquinone-specific isochorismate synthase: menF (C7M52_00762).
Step 2: Isochorismate => 2-Succinyl-5-enolpyruvyl-6-hydroxy-3-cyclohexene-1-carboxylate. Isochorismate + 2-Oxoglutarate <=> 2-Succinyl-5-enolpyruvyl-6-hydroxy-3-cyclohexene-1-carboxylate + CO2 (R08165, EC 2.2.1.9). Catalysed by 2-succinyl-5-enolpyruvyl-6-hydroxy-3-cyclohexene-1-carboxylate synthase: menD (C7M52_00763).
Step 3: 2-Succinyl-5-enolpyruvyl-6-hydroxy-3-cyclohexene-1-carboxylate => (1R,6R)-6-Hydroxy-2-succinylcyclohexa-2,4-diene-1-carboxylate. 2-Succinyl-5-enolpyruvyl-6-hydroxy-3-cyclohexene-1-carboxylate <=> (1R,6R)-6-Hydroxy-2-succinylcyclohexa-2,4-diene-1-carboxylate + Pyruvate (R08166, EC 4.2.99.20). Catalysed by 2-succinyl-6-hydroxy-2,4-cyclohexadiene-1-carboxylate synthase: menH_1 (C7M52_00764).
Step 4: (1R,6R)-6-Hydroxy-2-succinylcyclohexa-2,4-diene-1-carboxylate => 2-Succinylbenzoate. 2-Succinylbenzoate + H2O <=> (1R,6R)-6-Hydroxy-2-succinylcyclohexa-2,4-diene-1-carboxylate (R04031, EC 4.2.1.113). Catalysed by o-succinylbenzoate synthase: menC (C7M52_00766).
Step 5: 2-Succinylbenzoate => 2-Succinylbenzoyl-CoA. ATP + 2-Succinylbenzoate + CoA <=> AMP + Diphosphate + 2-Succinylbenzoyl-CoA (R04030, EC 6.2.1.26). Catalysed by o-succinylbenzoate---CoA ligase: menE (C7M52_00767).
Step 6: 2-Succinylbenzoyl-CoA <=> 1,4-Dihydroxy-2-naphthoyl-CoA. 2-Succinylbenzoyl-CoA <=> 1,4-Dihydroxy-2-naphthoyl-CoA + H2O (R07263, EC 4.1.3.36). Catalysed by naphthoate synthase: menB (C7M52_00765).
Step 7: 1,4-Dihydroxy-2-naphthoyl-CoA => 1,4-Dihydroxy-2-naphthoate. 1,4-Dihydroxy-2-naphthoyl-CoA + H2O <=> 1,4-Dihydroxy-2-naphthoate + CoA (R07262, EC 3.1.2.28). Catalysed by 1,4-dihydroxy-2-naphthoyl-CoA hydrolase: menI (C7M52_01595).
Step 8: 1,4-Dihydroxy-2-naphthoate + all-trans-Polyprenyl diphosphate => Demethylmenaquinol. all-trans-Polyprenyl diphosphate + 1,4-Dihydroxy-2-naphthoate <=> Demethylmenaquinol + Diphosphate + CO2 (R10757, EC 2.5.1.74). Catalysed by 1,4-dihydroxy-2-naphthoate polyprenyltransferase: menA (C7M52_03727).
Step 9: Demethylmenaquinol => Menaquinol. Demethylmenaquinol + S-Adenosyl-L-methionine <=> Menaquinol + S-Adenosyl-L-homocysteine (R09736, EC 2.1.1.163). Catalysed by demethylmenaquinone methyltransferase / 2-methoxy-6-polyprenyl-1,4-benzoquinol methylase: ubiE (C7M52_03829).

Ubiquinone biosynthesis, prokaryotes, chorismate (+ polyprenyl-PP) => ubiquinol (module M00117, complete in this genome)
Step 1: Chorismate <=> 4-Hydroxybenzoate. 4-Hydroxybenzoate + Pyruvate <=> Chorismate (R01302, EC 4.1.3.40). Catalysed by chorismate lyase: ubiC (C7M52_03904).
Step 2: 4-Hydroxybenzoate + all-trans-Polyprenyl diphosphate => 4-Hydroxy-3-polyprenylbenzoate. all-trans-Polyprenyl diphosphate + 4-Hydroxybenzoate <=> 4-Hydroxy-3-polyprenylbenzoate + Diphosphate (R05000, EC 2.5.1.39). Catalysed by 4-hydroxybenzoate polyprenyltransferase: ubiA (C7M52_03905).
Step 3: 4-Hydroxy-3-polyprenylbenzoate => 2-Polyprenylphenol. 2-Polyprenylphenol + CO2 <=> 4-Hydroxy-3-polyprenylbenzoate (R04985, EC 4.1.1.98). Catalysed by 4-hydroxy-3-polyprenylbenzoate decarboxylase: ubiD (C7M52_03837); flavin prenyltransferase: ubiX (C7M52_00720).
Step 4: 2-Polyprenylphenol => 2-Polyprenyl-6-hydroxyphenol. 2-Polyprenylphenol + NADPH + H+ + Oxygen <=> 2-Polyprenyl-6-hydroxyphenol + NADP+ + H2O (R08768, EC 1.14.13.240). Catalysed by 2-polyprenylphenol 6-hydroxylase: ubiI (C7M52_00235).
Step 5: 2-Polyprenyl-6-hydroxyphenol => 2-Polyprenyl-6-methoxyphenol. 2-Polyprenyl-6-hydroxyphenol + S-Adenosyl-L-methionine <=> 2-Polyprenyl-6-methoxyphenol + S-Adenosyl-L-homocysteine (R08769, EC 2.1.1.222). Catalysed by 2-polyprenyl-6-hydroxyphenyl methylase / 3-demethylubiquinone-9 3-methyltransferase: ubiG (C7M52_00790).
Step 6: 2-Polyprenyl-6-methoxyphenol => 2-Methoxy-6-all-trans-polyprenyl-1,4-benzoquinol. 2-Polyprenyl-6-methoxyphenol + Oxygen <=> 2-Methoxy-6-all-trans-polyprenyl-1,4-benzoquinol + H2O (R12658, EC 1.14.13.-). Catalysed by 2-octaprenyl-6-methoxyphenol hydroxylase: ubiH (C7M52_00234).
Step 7: 2-Methoxy-6-all-trans-polyprenyl-1,4-benzoquinol => 5-Methoxy-2-methyl-3-(all-trans-polyprenyl)benzene-1,4-diol. S-Adenosyl-L-methionine + 2-Methoxy-6-all-trans-polyprenyl-1,4-benzoquinol <=> S-Adenosyl-L-homocysteine + 5-Methoxy-2-methyl-3-(all-trans-polyprenyl)benzene-1,4-diol (R09737, EC 2.1.1.201). Catalysed by demethylmenaquinone methyltransferase / 2-methoxy-6-polyprenyl-1,4-benzoquinol methylase: ubiE.
Step 8: 5-Methoxy-2-methyl-3-(all-trans-polyprenyl)benzene-1,4-diol => 3-Demethylubiquinol. 5-Methoxy-2-methyl-3-(all-trans-polyprenyl)benzene-1,4-diol + Reduced acceptor + Oxygen <=> 3-Demethylubiquinol + Acceptor + H2O (R12067, EC 1.14.99.60). Catalysed by 3-demethoxyubiquinol 3-hydroxylase: ubiF (C7M52_02216).
Step 9: 3-Demethylubiquinol => Ubiquinol. S-Adenosyl-L-methionine + 3-Demethylubiquinol <=> S-Adenosyl-L-homocysteine + Ubiquinol (R12657, EC 2.1.1.64). Catalysed by 2-polyprenyl-6-hydroxyphenyl methylase / 3-demethylubiquinone-9 3-methyltransferase: ubiG.

Ubiquinone biosynthesis, O2-independent, prokaryotes, chorismate (+ polyprenyl-PP) => ubiquinol (module M00989, complete in this genome)
Step 1: Chorismate <=> 4-Hydroxybenzoate. Reaction R01302 (ubiC), as in step 1 of module M00117.
Step 2: 4-Hydroxybenzoate + all-trans-Polyprenyl diphosphate => 4-Hydroxy-3-polyprenylbenzoate. Reaction R05000 (ubiA), as in step 2 of module M00117.
Step 3: 4-Hydroxy-3-polyprenylbenzoate => 2-Polyprenylphenol. Reaction R04985 (ubiD, ubiX), as in step 3 of module M00117.
Step 4: 2-Polyprenylphenol => 2-Polyprenyl-6-hydroxyphenol. 2-Polyprenylphenol + Prephenate + Acceptor <=> 2-Polyprenyl-6-hydroxyphenol + Phenylpyruvate + CO2 + Reduced acceptor (R13439, EC 1.97.1.15). Catalysed by 2-(all-trans-polyprenyl)phenol 6-hydroxylase (prephenate) UbiU: yhbU (C7M52_02963); 2-(all-trans-polyprenyl)phenol 6-hydroxylase (prephenate) UbiV: C7M52_02964.
Step 5: 2-Polyprenyl-6-hydroxyphenol => 2-Polyprenyl-6-methoxyphenol. Reaction R08769 (ubiG), as in step 5 of module M00117.
Step 6: 2-Polyprenyl-6-methoxyphenol => 2-Methoxy-6-all-trans-polyprenyl-1,4-benzoquinol. 2-Polyprenyl-6-methoxyphenol + Prephenate + Acceptor <=> 2-Methoxy-6-all-trans-polyprenyl-1,4-benzoquinol + Phenylpyruvate + CO2 + Reduced acceptor (R13440, EC 1.97.1.15). Catalysed by 2-(all-trans-polyprenyl)phenol 6-hydroxylase (prephenate) UbiU: yhbU; 2-(all-trans-polyprenyl)phenol 6-hydroxylase (prephenate) UbiV: C7M52_02964.
Step 7: 2-Methoxy-6-all-trans-polyprenyl-1,4-benzoquinol => 5-Methoxy-2-methyl-3-(all-trans-polyprenyl)benzene-1,4-diol. Reaction R09737 (ubiE), as in step 7 of module M00117.
Step 8: 5-Methoxy-2-methyl-3-(all-trans-polyprenyl)benzene-1,4-diol => 3-Demethylubiquinol. 5-Methoxy-2-methyl-3-(all-trans-polyprenyl)benzene-1,4-diol + Prephenate + Acceptor <=> 3-Demethylubiquinol + Phenylpyruvate + CO2 + Reduced acceptor (R13441, EC 1.97.1.15). Catalysed by 2-(all-trans-polyprenyl)phenol 6-hydroxylase (prephenate) UbiU: yhbU; 2-(all-trans-polyprenyl)phenol 6-hydroxylase (prephenate) UbiV: C7M52_02964.
Step 9: 3-Demethylubiquinol => Ubiquinol. Reaction R12657 (ubiG), as in step 9 of module M00117.

Further reactions
Phylloquinone => Phylloquinol. Phylloquinone + NADH + H+ <=> Phylloquinol + NAD+ (R03816, EC 1.6.5.2). Catalysed by NAD(P)H dehydrogenase (quinone): C7M52_01944; NAD(P)H dehydrogenase (quinone): qorB (C7M52_01757).
Links 2-Polyprenyl-3-methyl-6-methoxy-1,4-benzoquinone and 2-Polyprenyl-3-methyl-5-hydroxy-6-methoxy-1,4-benzoquinone. 2-Polyprenyl-3-methyl-6-methoxy-1,4-benzoquinone + Reduced acceptor + Oxygen <=> 2-Polyprenyl-3-methyl-5-hydroxy-6-methoxy-1,4-benzoquinone + Acceptor + H2O (R08775, EC 1.14.13.-). Catalysed by 3-demethoxyubiquinol 3-hydroxylase: ubiF.
Menaquinone => Menaquinol. Menaquinone + H+ + NADH <=> Menaquinol + NAD+ (R02964, EC 1.6.5.2). Catalysed by NAD(P)H dehydrogenase (quinone): C7M52_01944; NAD(P)H dehydrogenase (quinone): qorB.
2-Polyprenyl-6-methoxyphenol + Oxygen <=> 2-Polyprenyl-6-methoxy-1,4-benzoquinone + H2O (R08773, EC 1.14.13.-). Catalysed by 2-octaprenyl-6-methoxyphenol hydroxylase: ubiH.
2-Polyprenyl-6-methoxy-1,4-benzoquinone + S-Adenosyl-L-methionine <=> 2-Polyprenyl-3-methyl-6-methoxy-1,4-benzoquinone + S-Adenosyl-L-homocysteine (R08774). Catalysed by demethylmenaquinone methyltransferase / 2-methoxy-6-polyprenyl-1,4-benzoquinol methylase: ubiE.

Other genes on the map
C7M52_02962: hypothetical protein [K24843]

Compounds on the reference map, across all species
L-Tyrosine; 4-Hydroxybenzoate; p-Coumaroyl-CoA; Chorismate; Geranyl diphosphate; Geranylgeranyl diphosphate; Ubiquinol; trans-Cinnamate; Homogentisate; 4-Coumarate; Menaquinone; Isochorismate; 3-(4-Hydroxyphenyl)pyruvate; Phylloquinone; alpha-Tocopherol; gamma-Tocopherol; 2-Succinylbenzoate; 4-Hydroxybenzoyl-CoA; 2-Succinylbenzoyl-CoA; Phylloquinol; 1,4-Dihydroxy-2-naphthoate; (R)-3-(4-Hydroxyphenyl)lactate; 4-(beta-D-Glucosyloxy)benzoate; all-trans-Nonaprenyl diphosphate; Phytyl diphosphate; 2-Polyprenylphenol; (1R,6R)-6-Hydroxy-2-succinylcyclohexa-2,4-diene-1-carboxylate; Menaquinol; all-trans-Polyprenyl diphosphate; 4-Hydroxy-3-polyprenylbenzoate; Vitamin K1 epoxide; Spirodilactone; Geranylhydroquinone; 2-Phytyl-1,4-naphthoquinone; delta-Tocopherol; beta-Tocopherol; alpha-Tocotrienol; beta-Tocotrienol; gamma-Tocotrienol; delta-Tocotrienol; 1,4-Dihydroxy-2-naphthoyl-CoA; 2-Methyl-6-phytylquinol; 2,3-Dimethyl-5-phytylquinol; 2-Succinyl-5-enolpyruvyl-6-hydroxy-3-cyclohexene-1-carboxylate; Plastoquinol-9; Futalosine; Dehypoxanthine futalosine; Cyclic dehypoxanthine futalosine; 1,4-Dihydroxy-6-naphthoate; Shikonin; 2-Polyprenyl-6-hydroxyphenol; 2-Polyprenyl-6-methoxyphenol; 3,4-Dihydroxy-5-polyprenylbenzoate; 3-Methoxy-4-hydroxy-5-polyprenylbenzoate; 2-Methyl-6-solanyl-1,4-benzoquinol; Geranyl-hydroxybenzoate; 3''-Hydroxy-geranylhydroquinone; Deoxyshikonin; Dihydroechinofuran; Dihydroshikonofuran; Demethylmenaquinol; 2-Methoxy-6-all-trans-polyprenyl-1,4-benzoquinol; 5-Methoxy-2-methyl-3-(all-trans-polyprenyl)benzene-1,4-diol; 2,3-Epoxymenaquinone; 6-Geranylgeranyl-2-methylbenzene-1,4-diol; 6-Geranylgeranyl-2,3-dimethylbenzene-1,4-diol; 3-[(1-Carboxyvinyl)oxy]benzoate; 6-Amino-6-deoxyfutalosine; Demethylphylloquinol; 3-Demethylubiquinol; 2-Carboxy-1,4-naphthoquinone

Modules complete in this genome
Menaquinone biosynthesis, chorismate (+ polyprenyl-PP) => menaquinol (M00116)
Ubiquinone biosynthesis, prokaryotes, chorismate (+ polyprenyl-PP) => ubiquinol (M00117)
Ubiquinone biosynthesis, O2-independent, prokaryotes, chorismate (+ polyprenyl-PP) => ubiquinol (M00989)

Related pathways
Oxidative phosphorylation; Phenylalanine, tyrosine and tryptophan biosynthesis; Terpenoid backbone biosynthesis
